Gut microbiome atlas model msp_0149: beta-Alanine metabolism
Organism: unclassified Bacteroides (metagenomic species pangenome msp_0149)
3 reactions.
The model file names no subsystems; reactions are grouped by the subsystem or pathway that their identifiers have in BiGG, VMH, KEGG or MetaCyc, so a group may be only a fragment of its pathway.

1. L-Aspartate 1-carboxy-lyase, EC 4.1.1.11, 4.1.1.15
   L-Aspartate + H+ => CO2 + beta-Alanine  (cytosol)

2. (R)-Pantoate:beta-alanine ligase (AMP-forming), EC 6.3.2.1
   ATP + beta-Alanine + Pantoate => PPi + AMP + PAN  (cytosol)

3. Propanoyl-CoA:(acceptor) 2,3-oxidoreductase, EC 1.3.99.3
   Acrylyl-CoA + FADH2 => FAD + Propionyl-CoA  (cytosol)